Histidine biosynthesis in Mariniflexile TRM1-10

Genome GCF_003425985.1 (Bacteroidota); 10 of 11 orthologous groups present.

- PrsA, Phosphoribosylpyrophosphate synthetase (COG0462; EC 2.7.6.1): CJ739_RS08770 (WP_117174413.1, 313 aa)
  D-ribose 5-phosphate + ATP = 5-phospho-alpha-D-ribose 1-diphosphate + AMP + H(+)
- HisG, ATP phosphoribosyltransferase (COG0040; EC 2.4.2.17): CJ739_RS17075 (WP_117177503.1, 285 aa)
  1-(5-phospho-beta-D-ribosyl)-ATP + diphosphate = 5-phospho-alpha-D-ribose 1-diphosphate + ATP
- HisI2, Phosphoribosyl-ATP pyrophosphohydrolase (COG0140; EC 3.6.1.31): CJ739_RS17030 (WP_117177484.1, 208 aa)
  1-(5-phospho-beta-D-ribosyl)-ATP + H2O = 1-(5-phospho-beta-D-ribosyl)-5'-AMP + diphosphate + H(+)
- HisI1, Phosphoribosyl-AMP cyclohydrolase (COG0139; EC 3.5.4.19): CJ739_RS17030 (WP_117177484.1, 208 aa)
  1-(5-phospho-beta-D-ribosyl)-5'-AMP + H2O = 1-(5-phospho-beta-D-ribosyl)-5-[(5-phospho-beta-D-ribosylamino)methylideneamino]imidazole-4-carboxamide
- HisA, Phosphoribosylformimino-5-aminoimidazole carboxamide ribonucleotide (ProFAR) isomerase (COG0106; EC 5.3.1.16): CJ739_RS17040 (WP_117177488.1, 244 aa)
  1-(5-phospho-beta-D-ribosyl)-5-[(5-phospho-beta-D-ribosylamino)methylideneamino]imidazole-4-carboxamide = 5-[(5-phospho-1-deoxy-D-ribulos-1-ylimino)methylamino]-1-(5-phospho-beta-D-ribosyl)imidazole-4-carboxamide
- HisF, Imidazole glycerol-phosphate, synthase subunit (COG0107; EC 4.3.2.10): CJ739_RS17035 (WP_117177486.1, 251 aa)
  5-[(5-phospho-1-deoxy-D-ribulos-1-ylimino)methylamino]-1-(5-phospho-beta-D-ribosyl)imidazole-4-carboxamide + L-glutamine = D-erythro-1-(imidazol-4-yl)glycerol 3-phosphate + 5-amino-1-(5-phospho-beta-D-ribosyl)imidazole-4-carboxamide + L-glutamate + H(+)
- HisH, Imidazole glycerol-phosphate synthase, glutamine amidotransferase subunit (COG0118; EC 4.3.2.10): CJ739_RS17050 (WP_117177492.1, 198 aa)
  5-[(5-phospho-1-deoxy-D-ribulos-1-ylimino)methylamino]-1-(5-phospho-beta-D-ribosyl)imidazole-4-carboxamide + L-glutamine = D-erythro-1-(imidazol-4-yl)glycerol 3-phosphate + 5-amino-1-(5-phospho-beta-D-ribosyl)imidazole-4-carboxamide + L-glutamate + H(+)
- HisB2, Imidazole glycerol-phosphate dehydratase (COG0131; EC 4.2.1.19): CJ739_RS17055 (WP_117177494.1, 378 aa)
  D-erythro-1-(imidazol-4-yl)glycerol 3-phosphate = 3-(imidazol-4-yl)-2-oxopropyl phosphate + H2O
- HisB1/GmhB, Histidinol phosphatase, HAD superfamily (COG0241; EC 3.1.3.15): CJ739_RS17055 (WP_117177494.1, 378 aa)
  L-histidinol phosphate + H2O = L-histidinol + phosphate
- HisD, Histidinol dehydrogenase (COG0141; EC 1.1.1.23): CJ739_RS17070 (WP_117177501.1, 427 aa)
  L-histidinol + 2 NAD(+) + H2O = L-histidine + 2 NADH + 3 H(+)
Not found in this genome: HIS2 (COG1387)
